Organism: Coffea canephora
Source: MapMan bin assignment (PLAZA 5.0)

Genes assigned to this bin (2):
- Cc02_g30990
- Cc03_g04140

MapMan bin: Cytoskeleton organisation > microfilament network > actin-membrane compartment interaction > NET-type actin-membrane nexus protein families > actin-binding protein (NET1)
Identifier: 20.2.5.1.1
Parent bin: Cytoskeleton organisation > microfilament network > actin-membrane compartment interaction > NET-type actin-membrane nexus protein families
